# Complement and coagulation cascades - Neogale vison (American mink)
KEGG pathway nvs04610
Organism: Neogale vison (American mink) (Eukaryotes > Animals > Mammals > Carnivora)
Genes are placed on KEGG's reference pathway by orthology. The organism may not use every step.
Class: Organismal Systems > Immune system

The complement system is a proteolytic cascade in blood plasma and a mediator of innate immunity, a nonspecific defense mechanism against pathogens. There are three pathways of complement activation: the classical pathway, the lectin pathway, and the alternative pathway. All of these pathways generate a crucial enzymatic activity that, in turn, generates the effector molecules of complement. The main consequences of complement activation are the opsonization of pathogens, the recruitment of inflammatory and immunocompetent cells, and the direct killing of pathogens. Blood coagulation is another series of proenzyme-to-serine protease conversions, culminating the formation of thrombin, the enzyme responsible for the conversion of soluble fibrinogen to the insoluble fibrin clot. Protease-activated receptors, such as those activated by thrombin, are members of G protein-coupled receptors and function as a mediator of innate immunity. The kallikrein-kinin system is an endogenous metabolic cascade, triggering of which results in the release of vasoactive kinins (bradykinin-related peptides). Kinin peptides are implicated in many physiological and pathological processes including the regulation of blood pressure and sodium homeostasis, inflammatory processes, and the cardioprotective effects of preconditioning.

## Interactions and regulation (reference wiring, genes placed by orthology)
  F7 activates Coagulation factor VIIa.
  C3 activates Complement C3(H2O).
  The complex of Complement C3(H2O) + 122910832 [CFD] activates Complement C3(H2O)/Complement factor Bb.
  Complement C3(H2O)/Complement factor Bb activates C3.
  C3 activates Complement component 3b.
  SERPINC1/SERPINA5 inhibits Coagulation factor IXa.
  The complex of Coagulation factor IXa + Coagulation factor VIIIa activates 122907902 [F10].
  122907902 [F10] activates Coagulation factor Xa.
  The complex of VWF + F8 activates Coagulation factor VIIIa.
  SERPINC1/SERPING1 inhibits Coagulation factor XIa, Coagulation factor XIIa and Plasma kallikrein.
  Coagulation factor XIIa activates F11 and KLKB1.
  F11 activates Coagulation factor XIa.
  Coagulation factor XIa activates F9.
  F9 activates Coagulation factor IXa.
  KLKB1 activates Plasma kallikrein.
  Plasma kallikrein activates F12, KNG1 and PLG.
  F12 activates Coagulation factor XIIa.
  KNG1 activates Bradykinin.
  Bradykinin activates BDKRB2.
  PLG activates Plasmin.
  Plasmin activates C3 and C5.
  C3 activates C3a anaphylatoxin.
  C3a anaphylatoxin activates C3AR1.
  C5 activates Complement component 5b and C5a anaphylatoxin.
  C5a anaphylatoxin activates C5AR1.
  SERPING1 inhibits C1QA group (C1QA, C1QB, C1QC, C1R, C1S) and the complex of MBL2 + MASP1/MASP2.
  C1QA group activates C4A and C2.
  C4A activates Complement component 4b/Complement component 2a.
  Complement component 4b/Complement component 2a activates C3.
  C2 activates Complement component 4b/Complement component 2a.
  The complex of MBL2 + MASP1/MASP2 activates C4A and C2.
  122910832 [CFD] activates the complex of Complement C3(H2O) + CFB.
  TFPI inhibits Coagulation factor VIIa and Coagulation factor Xa.
  The complex of F3 + Coagulation factor VIIa activates 122907902 [F10].
  The complex of Coagulation factor Xa + Coagulation factor Va activates F2.
  F2 activates Thrombin.
  Thrombin activates FGA/FGB/FGG, F13A1/F13B, F2R, F2RL2/F2RL3, CPB2, C3 and C5.
  F13A1/F13B activates Coagulation factor XIIIa.
  CPB2 inhibits Plasmin.
  FGA/FGB/FGG activates Fibrin.
  F5 activates Coagulation factor Va.
  SERPINA5 inhibits APC.
  APC inhibits SERPINE1 group (SERPINE1, SERPINB2, SERPINA5, SERPINE2).
  APC activates F2R.
  SERPINE1 group inhibits PLAT and PLAU.
  PLAU activates PLG and PLAUR.
  PLAT activates PLG.
  The complex of Complement component 3b + 122910832 [CFD] activates Complement component 3b/Complement factor Bb.
  Complement component 3b/Complement factor Bb activates C3.
  122910832 [CFD] activates the complex of Complement component 3b + CFB.
  CFHR5/122917983 [CFHR1_2_3] inhibits 122917954 [CFH]/122918866 [CFH].
  SERPINC1/SERPINA5 inhibits Coagulation factor Xa.
  The complex of Thrombin + THBD + PROCR activates PROC.
  PROC activates APC.
  The complex of APC + PROS1 inhibits Coagulation factor Va and Coagulation factor VIIIa.
  A2M inhibits PLAU.
  SERPING1/122892982 [SERPINA1] inhibits PLAU.
  The complex of C4BPB group (C4BPB, 122918161 [C4BPA], 122918729 [CD46], 122918730 [CD46]) + CFI activates Complement component 4b.
  Complement component 4b/Complement component 2a/Complement component 3b activates C5.
  Complement component 3b/Complement factor Bb activates C5.
  The complex of CFI + 122917954 [CFH] group (122917954 [CFH], 122918866 [CFH], 122918729 [CD46], 122918730 [CD46]) activates Complement component 3b.
  Complement component 3b activates VSIG4.
  SERPINC1 group (SERPINC1, SERPINA5, SERPIND1, SERPINE2) inhibits Thrombin.
  A2M inhibits Thrombin.
  A2M inhibits Plasmin.
  SERPINF2 group (SERPINF2, SERPINE2, SERPING1, 122892982 [SERPINA1]) inhibits Plasmin.
  CD59 inhibits Complement component 5b.
  CFI activates Complement iC3b.
  Complement iC3b activates VSIG4, 122918733 [CR2], ITGAM/ITGB2 and ITGAX/ITGB2.
  Complement component 3d activates 122918733 [CR2].
  CLU inhibits Complement component 5b.
  VTN inhibits the complex of C6 group (C6, C7, C8A, C8B, C8G, C9) + Complement component 5b.

## Genes
  CFI (122889268): complement factor I isoform X1 [K01333; EC 3.4.21.45]
  CLU (122889653): clusterin isoform X1 [K17252]
  PLAT (122889857): tissue-type plasminogen activator [K01343; EC 3.4.21.68]
  FGB (122890506): fibrinogen beta chain [K03904]
  FGA (122890507): fibrinogen alpha chain [K03903]
  FGG (122890508): fibrinogen gamma chain isoform X1 [K03905]
  C3AR1 (122891436): C3a anaphylatoxin chemotactic receptor [K04009]
  C1S (122891831): complement C1s subcomponent [K01331; EC 3.4.21.42]
  C1R (122891966): complement C1r subcomponent [K01330; EC 3.4.21.41]
  VWF (122892370): von Willebrand factor [K03900]
  A2M (122892484): alpha-2-macroglobulin [K03910]
  122892982: alpha-1-antitrypsin [K03984]
  BDKRB2 (122893102): B2 bradykinin receptor isoform X1 [K03916]
  SERPINA5 (122893494): plasma serine protease inhibitor [K03913]
  C7 (122894712): complement component C7 [K03996]
  ITGAX (122895695): integrin alpha-X [K06462]
  ITGAM (122895701): integrin alpha-M isoform X1 [K06461]
  SERPINE1 (122895984): plasminogen activator inhibitor 1 [K03982]
  F9 (122896441): coagulation factor IX [K01321; EC 3.4.21.22]
  F8 (122896920): coagulation factor VIII isoform X1 [K03899]
  VSIG4 (122897323): V-set and immunoglobulin domain-containing protein 4 [K19822]
  C1QA (122898607): complement C1q subcomponent subunit A [K03986]
  C1QC (122898608): complement C1q subcomponent subunit C [K03988]
  C1QB (122898609): complement C1q subcomponent subunit B [K03987]
  C8A (122898712): complement component C8 alpha chain [K03997]
  C8B (122898714): complement component C8 beta chain [K03998]
  MBL2 (122898923): mannose-binding protein C [K03991]
  MASP2 (122899442): mannan-binding lectin serine protease 2 [K03993; EC 3.4.21.104]
  F3 (122900216): tissue factor isoform X1 [K03901]
  PLAU (122900809): urokinase-type plasminogen activator [K01348; EC 3.4.21.73]
  F12 (122901773): coagulation factor XII [K01328; EC 3.4.21.38]
  PROC (122901880): vitamin K-dependent protein C isoform X1 [K01344; EC 3.4.21.69]
  TFPI (122902100): tissue factor pathway inhibitor isoform X1 [K03909]
  C6 (122902234): complement component C6 [K03995]
  C9 (122902240): complement component C9 [K04000]
  SERPINE2 (122902362): glia-derived nexin [K16643]
  PLG (122902779): plasminogen [K01315; EC 3.4.21.7]
  SERPINB2 (122902827): plasminogen activator inhibitor 2 [K19821]
  SERPIND1 (122903194): heparin cofactor 2 [K03912]
  SERPINF2 (122906343): alpha-2-antiplasmin [K03983]
  VTN (122906417): vitronectin [K06251]
  F7 (122907257): coagulation factor VII isoform X1 [K01320; EC 3.4.21.21]
  CPB2 (122907852): carboxypeptidase B2 [K01300; EC 3.4.17.20]
  122907902: coagulation factor X-like isoform X1 [K01314; EC 3.4.21.6]
  ITGB2 (122908229): integrin beta-2 [K06464]
  PROS1 (122908413): vitamin K-dependent protein S [K03908]
  KNG1 (122908785): kininogen-1 isoform X1 [K03898]
  MASP1 (122908793): mannan-binding lectin serine protease 1 isoform X1 [K03992; EC 3.4.21.-]
  C3 (122909817): complement C3 [K03990]
  F2RL3 (122910735): proteinase-activated receptor 4 [K04236]
  122910832: complement factor D-like [K01334; EC 3.4.21.46]
  C4A (122911388): complement C4-A [K03989]
  CFB (122911427): complement factor B [K01335; EC 3.4.21.47]
  C2 (122911435): complement C2 [K01332; EC 3.4.21.43]
  PLAUR (122911984): urokinase plasminogen activator surface receptor isoform X1 [K03985]
  F13A1 (122912523): coagulation factor XIII A chain [K03917; EC 2.3.2.13]
  ADTRP (122912775): androgen-dependent TFPI-regulating protein [K29010]
  CD59 (122912828): CD59 glycoprotein [K04008]
  F2 (122912887): prothrombin [K01313; EC 3.4.21.5]
  SERPING1 (122912937): plasma protease C1 inhibitor [K04001]
  C5AR1 (122913892): C5a anaphylatoxin chemotactic receptor 1 [K04010]
  PROCR (122916129): endothelial protein C receptor [K06557]
  THBD (122916318): thrombomodulin [K03907]
  C8G (122917082): complement component C8 gamma chain [K03999]
  C5 (122917302): complement C5 [K03994]
  122917954: complement factor H [K04004]
  122917983: complement factor H-related protein 1/2/3 [K23815]
  SERPINC1 (122918152): antithrombin-III [K03911]
  122918161: complement component 4 binding protein alpha [K04002]
  C4BPB (122918163): C4b-binding protein beta chain [K04003]
  CFHR5 (122918168): complement factor H-related protein 5 isoform X1 [K23817]
  F13B (122918169): coagulation factor XIII B chain [K03906]
  F2R (122918388): proteinase-activated receptor 1 isoform X1 [K03914]
  F2RL2 (122918409): proteinase-activated receptor 3 [K04235]
  F5 (122918469): coagulation factor V [K03902]
  122918729: membrane cofactor protein [K04007]
  122918730: membrane cofactor protein [K04007]
  122918733: complement receptor type 2 [K04012]
  CD55 (122918736): complement decay-accelerating factor isoform X1 [K04006]
  122918866: complement factor H [K04004]
  KLKB1 (122919283): plasma kallikrein [K01324; EC 3.4.21.34]
  F11 (122919284): coagulation factor XI [K01323; EC 3.4.21.27]

## Compounds on the reference map, across all species
Fibrin; Bradykinin; Plasmin; Thrombin; Coagulation factor Xa; Plasma kallikrein; C3a anaphylatoxin; Coagulation factor IXa; Coagulation factor XIa; Coagulation factor VIIa; Coagulation factor XIIa; Coagulation factor Va; Coagulation factor VIIIa; C5a anaphylatoxin; Complement component 2a; Complement component 2b; Complement component 3b; Complement component 3f; Complement iC3b; Complement component 3dg; Complement component 3c; Complement component 3d; Complement C3(H2O); Complement factor Bb; Complement component 4a; Complement component 4b; Complement component 4c; Complement component 4d; Complement component 5b; Coagulation factor XIIIa; APC

## Related pathways
  Platelet activation; B cell receptor signaling pathway; Inflammatory mediator regulation of TRP channels
